Organism: Dioscorea dumetorum
Source: MapMan bin assignment (PLAZA 5.0)

Genes assigned to this bin (2):
- DDU564G0001
- DDU565G0334

MapMan bin: Protein biosynthesis > ribosome biogenesis > rRNA biosynthesis > ITS1 rRNA removal > assembly factor (BRX1)
Identifier: 17.1.1.8.1
Parent bin: Protein biosynthesis > ribosome biogenesis > rRNA biosynthesis > ITS1 rRNA removal
